A KEGG organism pathway
Organism: Arthrobacter jiangjiafuii (Prokaryotes > Bacteria > Actinomycetota > Arthrobacter)
Derived from the reference map by orthology, which does not show that the pathway is active here.

Reactions:
- 5-Aminopentanoate <=> 5-Oxopentanoate. 5-Aminopentanoate + 2-Oxoglutarate <=> 5-Oxopentanoate + L-Glutamate (R02274, EC 2.6.1.48). Catalysed by 4-aminobutyrate aminotransferase / (S)-3-amino-2-methylpropionate transaminase / 5-aminovalerate transaminase: gabT (KKR91_14195).
- 5-Oxopentanoate <=> Glutarate. 5-Oxopentanoate + NAD+ + H2O <=> Glutarate + NADH + H+ (R02401, EC 1.2.1.20). Catalysed by succinate-semialdehyde dehydrogenase / glutarate-semialdehyde dehydrogenase: KKR91_04890, KKR91_15730.
- Glutaryl-CoA => Crotonoyl-CoA. Glutaryl-CoA + Electron-transferring flavoprotein <=> Crotonoyl-CoA + Reduced electron-transferring flavoprotein + CO2 (R02488, EC 1.3.8.6). Catalysed by glutaryl-CoA dehydrogenase: KKR91_01785, KKR91_05475, KKR91_07905, KKR91_08630, KKR91_15550.
- Crotonoyl-CoA => (S)-3-Hydroxybutanoyl-CoA. (S)-3-Hydroxybutanoyl-CoA <=> Crotonoyl-CoA + H2O (R03026, EC 4.2.1.17). Catalysed by enoyl-CoA hydratase: KKR91_09735.
- Acetoacetyl-CoA => Acetyl-CoA. 2 Acetyl-CoA <=> CoA + Acetoacetyl-CoA (R00238, EC 2.3.1.9). Catalysed by acetyl-CoA C-acetyltransferase: KKR91_09110, KKR91_13570, KKR91_15450.
- Enzyme N6-(dihydrolipoyl)lysine => Enzyme N6-(lipoyl)lysine. Enzyme N6-(dihydrolipoyl)lysine + NAD+ <=> Enzyme N6-(lipoyl)lysine + NADH + H+ (R07618, EC 1.8.1.4). Catalysed by dihydrolipoyl dehydrogenase: lpdA (KKR91_06750), lpdA (KKR91_09670).
- 4-Trimethylammoniobutanal => 4-Trimethylammoniobutanoate. 4-Trimethylammoniobutanal + NAD+ + H2O <=> 4-Trimethylammoniobutanoate + NADH + H+ (R03283, EC 1.2.1.3). Catalysed by aldehyde dehydrogenase (NAD+): KKR91_00355, KKR91_09730.

This pathway is Lysine degradation - Arthrobacter jiangjiafuii.
KEGG pathway ajg00310
Class: Metabolism > Amino acid metabolism
